EMBL GEMs Pedobacter luteus DSM 22385: Membrane Lipid Metabolism
Organism: Pedobacter luteus DSM 22385
42 reactions and 21 genes.
The model file names no subsystems; reactions are grouped by the subsystem or pathway that their identifiers have in BiGG, VMH, KEGG or MetaCyc, so a group may be only a fragment of its pathway.

reaction | equation | compartment | EC | gene rule | PMID
Acetyl-CoA C-acyltransferase (decanoyl-CoA) (r) | 3-Oxododecanoyl-CoA + CoA -> Acetyl-CoA + Decanoyl-CoA (n-C10:0CoA) | cytosol | 2.3.1.9 | WP_079701451.1 or WP_079703481.1 | -
Acetyl-CoA C-acetyltransferase | 2 Acetyl-CoA <-> Acetoacetyl-CoA + CoA | cytosol | 2.3.1.9 | WP_079701451.1 or WP_079703481.1 | -
3-hydroxyacyl-CoA dehydrogenase (acetoacetyl-CoA) | Acetoacetyl-CoA + H+ + NADH <-> (S)-3-Hydroxybutanoyl-CoA + NAD+ | cytosol | 1.1.1.35 | WP_079701764.1 | -
3-hydroxyacyl-CoA dehydratase (3-hydroxybutanoyl-CoA) | (S)-3-Hydroxybutanoyl-CoA <-> Crotonoyl-CoA + H2O | cytosol | 4.2.1.55 | WP_079702888.1 or WP_079703189.1 | -
Acyl-CoA dehydrogenase (butanoyl-CoA) | Butanoyl-CoA + FAD <-> Crotonoyl-CoA + FADH2 | cytosol | 1.3.99.3 | WP_079702251.1 or WP_079702830.1 | -
Acetyl-CoA C-acyltransferase (butanoyl-CoA) (r) | Acetyl-CoA + Butanoyl-CoA <-> 3-Oxohexanoyl-CoA + CoA | cytosol | 2.3.1.9 | WP_079701451.1 or WP_079703481.1 | -
3-hydroxyacyl-CoA dehydrogenase (3-oxohexanoyl-CoA) | 3-Oxohexanoyl-CoA + H+ + NADH <-> (S)-3-Hydroxyhexanoyl-CoA + NAD+ | cytosol | 1.1.1.35 | WP_079701764.1 or WP_079703480.1 | -
3-hydroxyacyl-CoA dehydratase (3-hydroxyhexanoyl-CoA) | (S)-3-Hydroxyhexanoyl-CoA <-> H2O + Trans-Hex-2-enoyl-CoA | cytosol | 4.2.1.74 | WP_079702888.1 or WP_079703189.1 | -
Acyl-CoA dehydrogenase (hexanoyl-CoA) | FAD + Hexanoyl-CoA (n-C6:0CoA) <-> FADH2 + Trans-Hex-2-enoyl-CoA | cytosol | 1.3.99.3 | WP_079702251.1 or WP_079702830.1 | -
Acetyl-CoA C-acyltransferase (hexanoyl-CoA) (r) | Acetyl-CoA + Hexanoyl-CoA (n-C6:0CoA) <-> 3-Oxooctanoyl-CoA + CoA | cytosol | 2.3.1.9 | WP_079701451.1 or WP_079703481.1 | -
3-hydroxyacyl-CoA dehydrogenase (3-oxooctanoyl-CoA) | 3-Oxooctanoyl-CoA + H+ + NADH <-> (S)-3-Hydroxyoctanoyl-CoA + NAD+ | cytosol | 1.1.1.35 | WP_079701764.1 or WP_079703480.1 | -
3-hydroxyacyl-CoA dehydratase (3-hydroxyoctanoyl-CoA) | (S)-3-Hydroxyoctanoyl-CoA <-> H2O + Trans-Oct-2-enoyl-CoA | cytosol | 4.2.1.74 | WP_079702888.1 or WP_079703189.1 | -
Acyl-CoA dehydrogenase (octanoyl-CoA) | FAD + Octanoyl-CoA (n-C8:0CoA) <-> FADH2 + Trans-Oct-2-enoyl-CoA | cytosol | 1.3.99.3 | WP_079702830.1 | -
Acetyl-CoA C-acyltransferase (octanoyl-CoA) (r) | Acetyl-CoA + Octanoyl-CoA (n-C8:0CoA) <-> 3-Oxodecanoyl-CoA + CoA | cytosol | 2.3.1.9 | WP_079701451.1 or WP_079703481.1 | -
3-hydroxyacyl-CoA dehydrogenase (3-oxodecanoyl-CoA) | 3-Oxodecanoyl-CoA + H+ + NADH <-> (S)-3-Hydroxydecanoyl-CoA + NAD+ | cytosol | 1.1.1.35 | WP_079701764.1 or WP_079703480.1 | -
3-hydroxyacyl-CoA dehydratase (3-hydroxydecanoyl-CoA) | (S)-3-Hydroxydecanoyl-CoA <-> Trans-Dec-2-enoyl-CoA + H2O | cytosol | 4.2.1.74 | WP_079702888.1 or WP_079703189.1 | -
Acyl-CoA dehydrogenase (decanoyl-CoA) | Decanoyl-CoA (n-C10:0CoA) + FAD <-> Trans-Dec-2-enoyl-CoA + FADH2 | cytosol | 1.3.99.3 | WP_079702830.1 | -
Acetyl-CoA C-acyltransferase (dodecanoyl-CoA) (r) | Acetyl-CoA + Dodecanoyl-CoA (n-C12:0CoA) <-> 3-Oxotetradecanoyl-CoA + CoA | cytosol | 2.3.1.9 | WP_079701451.1 or WP_079703481.1 | -
3-hydroxyacyl-CoA dehydrogenase (3-oxotetradecanoyl-CoA) | 3-Oxotetradecanoyl-CoA + H+ + NADH <-> (S)-3-Hydroxytetradecanoyl-CoA + NAD+ | cytosol | 1.1.1.35 | WP_079701764.1 or WP_079703480.1 | -
3-hydroxyacyl-CoA dehydratase (3-hydroxytetradecanoyl-CoA) | (S)-3-Hydroxytetradecanoyl-CoA <-> H2O + Trans-Tetradec-2-enoyl-CoA | cytosol | 4.2.1.74 | WP_079702888.1 or WP_079703189.1 | -
Acyl-CoA dehydrogenase (tetradecanoyl-CoA) | FAD + Tetradecanoyl-CoA (n-C14:0CoA) <-> FADH2 + Trans-Tetradec-2-enoyl-CoA | cytosol | 1.3.99.3 | WP_079702830.1 | -
3-cis-2-trans-enoyl-CoA isomerase | Tetradecenoyl-CoA (n-C14:1CoA) <-> Trans-Tetradec-2-enoyl-CoA | cytosol | 5.3.3.8 | WP_079702888.1 | -
Acetyl-CoA C-acyltransferase (tetradecanoyl-CoA) (r) | Acetyl-CoA + Tetradecanoyl-CoA (n-C14:0CoA) <-> 3-Oxohexadecanoyl-CoA + CoA | cytosol | 2.3.1.9 | WP_079701451.1 or WP_079703481.1 | -
3-hydroxyacyl-CoA dehydrogenase (3-oxohexadecanoyl-CoA) | 3-Oxohexadecanoyl-CoA + H+ + NADH <-> (S)-3-Hydroxyhexadecanoyl-CoA + NAD+ | cytosol | 1.1.1.35 | WP_079701764.1 or WP_079703480.1 | -
3-hydroxyacyl-CoA dehydratase (3-hydroxyhexadecanoyl-CoA) | (S)-3-Hydroxyhexadecanoyl-CoA <-> H2O + Trans-Hexadec-2-enoyl-CoA | cytosol | 4.2.1.74 | WP_079702888.1 or WP_079703189.1 | -
Acyl-CoA dehydrogenase (hexadecanoyl-CoA) | FAD + Palmitoyl-CoA (n-C16:0CoA) <-> FADH2 + Trans-Hexadec-2-enoyl-CoA | cytosol | 1.3.99.3 | WP_079702830.1 | -
3-cis-2-trans-enoyl-CoA isomerase | Hexadecenoyl-CoA (n-C16:1CoA) <-> Trans-Hexadec-2-enoyl-CoA | cytosol | 5.3.3.8 | WP_079702888.1 | -
Acetyl-CoA acyltransferase (hexadecanoyl-CoA), (r) | 3-Oxooctadecanoyl-CoA + CoA <-> Acetyl-CoA + Palmitoyl-CoA (n-C16:0CoA) | cytosol | - | WP_079701451.1 | -
Acetyl-CoA carboxylase | Acetyl-CoA + ATP + Bicarbonate -> ADP + H+ + Malonyl-CoA + Phosphate | cytosol | 6.4.1.2 | (WP_079702208.1 and WP_079702691.1) or (WP_079701594.1 and WP_079703312.1 and WP_079703313.1 and WP_079703546.1) | -
Malonyl-CoA-ACP transacylase | Acyl carrier protein + Malonyl-CoA <-> CoA + Malonyl-[acyl-carrier protein] | cytosol | 2.3.1.86 | WP_079703135.1 | -
Beta-ketoacyl-ACP synthase | Acetyl-ACP + H+ + Malonyl-[acyl-carrier protein] -> Acyl carrier protein + Acetoacetyl-ACP + CO2 | cytosol | 2.3.1.86 | WP_079702761.1 or WP_079703314.1 or WP_079703921.1 or (WP_079702761.1 and WP_079702967.1) | -
Acetyl-CoA ACP transacylase | Acyl carrier protein + Acetyl-CoA <-> Acetyl-ACP + CoA | cytosol | 2.3.1.86 | WP_079702761.1 or WP_079702967.1 or WP_079703314.1 or WP_079703921.1 | -
Beta-ketoacyl-ACP synthase (2) | Acetyl-CoA + H+ + Malonyl-[acyl-carrier protein] -> Acetoacetyl-ACP + CO2 + CoA | cytosol | 2.3.1.180 | WP_079702761.1 or WP_079703314.1 or (WP_079702761.1 and WP_079702967.1) | -
3-hydroxy-myristoyl-ACP synthesis | Dodecanoyl-ACP (n-C12:0ACP) + 2 H+ + Malonyl-[acyl-carrier protein] + NADPH -> (R)-3-Hydroxytetradecanoyl-[acyl-carrier protein] + Acyl carrier protein + CO2 + NADP+ | cytosol | - | (WP_079702168.1 and WP_079702761.1) or (WP_079702168.1 and WP_079703921.1) or (WP_079701082.1 and WP_079702761.1 and WP_079702967.1) or (WP_079702168.1 and WP_079702761.1 and WP_079702967.1) | -
Malonyl-ACP decarboxylase | H+ + Malonyl-[acyl-carrier protein] -> Acetyl-ACP + CO2 | cytosol | 4.1.1.87 | WP_079702761.1 or WP_079703314.1 or WP_079703921.1 | -
Acyl-CoA dehydrogenase (dodecanoyl-CoA) | Dodecanoyl-CoA (n-C12:0CoA) + FAD -> Trans-Dodec-2-enoyl-CoA + FADH2 | cytosol | 1.3.99.3 | WP_079702830.1 | -
3-hydroxyacyl-CoA dehydratase (3-hydroxydodecanoyl-CoA) | (S)-3-Hydroxydodecanoyl-CoA <-> Trans-Dodec-2-enoyl-CoA + H2O | cytosol | 4.2.1.74 | WP_079702888.1 or WP_079703189.1 | -
Acyl-CoA dehydrogenase (octadecanoyl-CoA) | FAD + Stearoyl-CoA (n-C18:0CoA) <-> FADH2 + Trans-Octadec-2-enoyl-CoA | cytosol | - | WP_079702830.1 | -
3-cis-2-trans-enoyl-CoA isomerase | Octadecenoyl-CoA (n-C18:1CoA) <-> Trans-Octadec-2-enoyl-CoA | cytosol | 5.3.3.8 | WP_079702888.1 | -
3-hydroxyacyl-CoA dehydratase (3-hydroxyoctadecanoyl-CoA) | (S)-3-Hydroxyoctadecanoyl-CoA <-> H2O + Trans-Octadec-2-enoyl-CoA | cytosol | 4.2.1.134 | WP_079702888.1 | -
3-hydroxyacyl-CoA dehydrogenase (3-oxododecanoyl-CoA) | 3-Oxododecanoyl-CoA + H+ + NADH <-> (S)-3-Hydroxydodecanoyl-CoA + NAD+ | cytosol | 1.1.1.35 | WP_079701764.1 or WP_079703480.1 | -
3-hydroxyacyl-CoA dehydrogenase (3-oxooctadecanoyl-CoA), peroxisomal | 3-Oxooctadecanoyl-CoA + H+ + NADH <-> (S)-3-Hydroxyoctadecanoyl-CoA + NAD+ | cytosol | 1.1.1.35 | WP_079701764.1 | -

Genes: WP_079701451.1, WP_079703481.1, WP_079702208.1, WP_079702691.1, WP_079701594.1, WP_079703312.1, WP_079703313.1, WP_079703546.1, WP_079702251.1, WP_079702830.1, WP_079702761.1, WP_079702967.1, WP_079703314.1, WP_079703921.1, WP_079702888.1, WP_079703189.1, WP_079701764.1, WP_079703480.1, WP_079702168.1, WP_079701082.1, WP_079703135.1